A KEGG organism pathway
Organism: Ralstonia insidiosa (Prokaryotes > Bacteria > Betaproteobacteria > Ralstonia)
Genes are placed on KEGG's reference pathway by orthology. The organism may not use every step.

Genes:
- ACS15_3801: 5-formyltetrahydrofolate cyclo-ligase [K01934; EC 6.3.3.2]
- dhfrIII (ACS15_2458): dihydrofolate reductase type 3 [K00287; EC 1.5.1.3]
- ACS15_0832: aminotransferase class I and II family protein [K00600; EC 2.1.2.1]
- thyA (ACS15_2457): thymidylate synthase [K00560; EC 2.1.1.45]
- metH (ACS15_0216): methionine synthase [K00548; EC 2.1.1.13]
- ACS15_0218: homocysteine S-methyltransferase family protein [K00548; EC 2.1.1.13]

The pathway described above: Folate transport and metabolism - Ralstonia insidiosa
KEGG pathway rin04981
Class: Organismal Systems > Digestive system
